Cyanoamino acid metabolism in Pseudomonas silesiensis
Subsystem of 1853130.6 (emmamglass/ProbioticsAndWomensHealth), a genome-scale metabolic model of Pseudomonas silesiensis. It holds 6 reactions and 13 genes.
The model file names no subsystems; reactions are grouped by the subsystem or pathway that their identifiers have in BiGG, VMH, KEGG or MetaCyc, so a group may be only a fragment of its pathway.
The model names genes by KEGG entries, such as now:GBF35_11770. These are probably homologs, not this organism's own genes.

1. (R)-Prunasin beta-D-glucohydrolase (rxn15343_c), EC 3.2.1.118
   H2O + (R)-Prunasin <=> Mandelonitrile + ALPHA-D-GLUCOSE  (cytosol)
   Genes: now:GBF35_11770 or psil:PMA3_22840 or noa:BKM31_32915 or lxy:O159_27230 or psil:PMA3_05535

2. amygdalin beta-glucosidase (rxn15387_c), EC 3.2.1.117
   (R)-Prunasin + ALPHA-D-GLUCOSE <=> (R)-Amygdalin + H2O  (cytosol)
   Genes: now:GBF35_11770 or psil:PMA3_22840 or noa:BKM31_32915 or lxy:O159_27230 or psil:PMA3_05535

3. Formamidase (rxn33524_c), EC 3.5.1.49
   Formamide + H2O => NH3 + Formate  (cytosol)
   Genes: phs:C2L64_33370

4. (5-Glutamyl)-peptide:amino-acid 5-glutamyltransferase (rxn02791_c), EC 2.3.2.2
   L-3-Cyanoalanine + L-Glutamate <=> gamma-Glutamyl-beta-cyanoalanine + H2O  (cytosol)
   Genes: psil:PMA3_19465 or psil:PMA3_03705 or amd:AMED_0106

5. alpha-Aminopropiononitrile aminohydrolase (rxn15410_c), EC 3.5.5.1
   alpha-Aminopropiononitrile + 2 H2O + H+ <=> NH3 + D-Alanine  (cytosol)
   Genes: psil:PMA3_17945 or psil:PMA3_13130 or pse:NH8B_1273 or psil:PMA3_12875

6. gamma-Amino-gamma-cyanobutanoate aminohydrolase (rxn15274_c), EC 3.5.5.1
   4-Amino-4-cyanobutanoic acid + 2 H2O <=> NH3 + D-Glutamate  (cytosol)
   Genes: psil:PMA3_17945 or psil:PMA3_13130 or pse:NH8B_1273 or psil:PMA3_12875